A KEGG organism pathway
Organism: Hippocampus comes (tiger tail seahorse) (Eukaryotes > Animals > Fishes > other Teleostei)
Projected from a reference pathway through KEGG orthologs, so not all of it need apply to this organism.

Interactions and regulation (reference wiring, genes placed by orthology):
- Key: -> activation, -| inhibition, => induced expression, =| repressed expression, --- binding, -+- dissociation, ..> indirect effect, -/- lost interaction, ... state change.
- ncbp1 --- ncbp2; upf1
- nudt21 --- cpsf6/109514354 [CPSF6_7]
- clp1 --- pcf11
- the complex of fip1l1b + cpsf3/109531721 [CPSF3] + cpsf2 + cpsf1 + cpsf4 --- the complex of wdr33 + wdr82 + ppp1cc group (ppp1cc, ppp1caa, 109508421 [PPP1C], 109517394 [PPP1C], 109526199 [PPP1C]) + ssu72
- nxf1a --- nxt2
- sympk --- the complex of cstf1 + cstf2 + cstf3
- dazap1 --- pabpc1a group (pabpc1a, pabpc4, pabpc1l, 109514648 [PABPC])
- etf1a --- the complex of upf1 + upf2 + upf3a/upf3b
- the complex of upf1 + upf2 + upf3a/upf3b --- gspt1/gspt1l
- gspt1/gspt1l --- pabpc1a group
- smg1 --- ppp2cab group (ppp2cab, ppp2r1bb, ppp2r2d, ppp2r2ca, ppp2r2ba, ppp2r3b, ppp2r3a, ppp2r3c, ppp2r5b, ppp2r5a, ppp2r5d, ppp2r5eb, ppp2r5ca, ppp2r5cb, 109513480 [PPP2C], 109515830 [PPP2C], 109524360 [PPP2R2], 109525013 [PPP2R2], 109530432 [PPP2R2]); smg7
- smg1 -> upf1 (phosphorylation, binding/association)
- smg7 --- smg5; upf1
- smg5 --- upf1
- ppp2cab group --- smg5; smg6
- smg6 --- upf1
- hbs1l --- pelo

Genes:
- rnmt (109513467): mRNA (guanine-N7-)-methyltransferase [K00565; EC 2.1.1.56]
- etf1a (109518763): eukaryotic peptide chain release factor subunit 1 [K03265]
- gspt1 (109512046): eukaryotic peptide chain release factor GTP-binding subunit ERF3A isoform X1 [K03267]
- gspt1l (109528974): eukaryotic peptide chain release factor GTP-binding subunit ERF3A isoform X1 [K03267]
- ppp2r1bb (109526371): serine\/threonine-protein phosphatase 2A 65 kDa regulatory subunit A beta isoform [K03456]
- ppp2r2d (109510177): serine\/threonine-protein phosphatase 2A 55 kDa regulatory subunit B delta isoform [K04354]
- ppp2r2ca (109511430): serine\/threonine-protein phosphatase 2A 55 kDa regulatory subunit B gamma isoform-like [K04354]
- 109524360: serine\/threonine-protein phosphatase 2A 55 kDa regulatory subunit B beta isoform isoform X1 [K04354]
- 109525013: serine\/threonine-protein phosphatase 2A 55 kDa regulatory subunit B alpha isoform-like [K04354]
- ppp2r2ba (109529087): serine\/threonine-protein phosphatase 2A 55 kDa regulatory subunit B beta isoform isoform X1 [K04354]
- 109530432: serine\/threonine-protein phosphatase 2A 55 kDa regulatory subunit B alpha isoform [K04354]
- 109513480: serine\/threonine-protein phosphatase 2A catalytic subunit beta isoform [K04382; EC 3.1.3.16]
- ppp2cab (109515641): serine\/threonine-protein phosphatase 2A catalytic subunit alpha isoform [K04382; EC 3.1.3.16]
- 109515830: serine\/threonine-protein phosphatase 2A catalytic subunit beta isoform-like isoform X1 [K04382; EC 3.1.3.16]
- sympk (109515310): symplekin [K06100]
- 109508421: serine/threonine-protein phosphatase PP1-beta catalytic subunit [K06269; EC 3.1.3.16]
- 109517394: serine/threonine-protein phosphatase PP1-beta catalytic subunit-like [K06269; EC 3.1.3.16]
- ppp1cc (109525062): serine/threonine-protein phosphatase PP1-gamma catalytic subunit [K06269; EC 3.1.3.16]
- 109526199: serine/threonine-protein phosphatase alpha-2 isoform-like [K06269; EC 3.1.3.16]
- ppp1caa (109527761): serine/threonine-protein phosphatase alpha-2 isoform-like [K06269; EC 3.1.3.16]
- pelo (109526123): protein pelota [K06965]
- smg1 (109524771): serine/threonine-protein kinase SMG1 isoform X1 [K08873; EC 2.7.11.1]
- smg6 (109528875): protein SMG6 [K11124; EC 3.1.-.-]
- smg5 (109512119): protein SMG5 [K11125]
- ppp2r3b (109510131): serine\/threonine-protein phosphatase 2A regulatory subunit B'' subunit beta-like isoform X1 [K11583]
- ppp2r3a (109517439): serine\/threonine-protein phosphatase 2A regulatory subunit B'' subunit alpha isoform X1 [K11583]
- ppp2r3c (109519537): serine\/threonine-protein phosphatase 2A regulatory subunit B'' subunit gamma [K11583]
- ppp2r5b (109506958): serine\/threonine-protein phosphatase 2A 56 kDa regulatory subunit beta isoform-like isoform X1 [K11584]
- ppp2r5a (109508053): serine\/threonine-protein phosphatase 2A 56 kDa regulatory subunit alpha isoform [K11584]
- ppp2r5d (109510013): serine\/threonine-protein phosphatase 2A 56 kDa regulatory subunit delta isoform isoform X1 [K11584]
- ppp2r5eb (109520698): serine\/threonine-protein phosphatase 2A 56 kDa regulatory subunit epsilon isoform isoform X1 [K11584]
- ppp2r5ca (109526815): serine\/threonine-protein phosphatase 2A 56 kDa regulatory subunit gamma isoform isoform X1 [K11584]
- ppp2r5cb (109531022): serine\/threonine-protein phosphatase 2A 56 kDa regulatory subunit gamma isoform-like isoform X1 [K11584]
- acin1b (109508424): apoptotic chromatin condensation inducer in the nucleus [K12875]
- acin1a (109512778): apoptotic chromatin condensation inducer in the nucleus [K12875]
- rbm8a (109512279): RNA-binding protein 8A [K12876]
- magoh (109516954): protein mago nashi [K12877]
- alyref (109514870): THO complex subunit 4 [K12881]
- 109527530: THO complex subunit 4 [K12881]
- ncbp1 (109524282): nuclear cap-binding protein subunit 1 [K12882]
- ncbp2 (109512755): nuclear cap-binding protein subunit 2 [K12883]
- eif4a3 (109527608): eukaryotic initiation factor 4A-III [K13025; EC 5.6.2.7]
- taf15 (109525460): RNA-binding protein FUS [K13098]
- pnn (109522858): pinin [K13114]
- pabpc1a (109507076): polyadenylate-binding protein [K13126]
- 109514648: polyadenylate-binding protein [K13126]
- pabpc4 (109520806): polyadenylate-binding protein [K13126]
- pabpc1l (109528470): polyadenylate-binding protein [K13126]
- srrm1 (109520792): serine/arginine repetitive matrix protein 1 [K13171]
- rngtt (109508037): mRNA-capping enzyme [K13917; EC 2.7.7.50, 3.6.1.74]
- nxf1a (109511958): nuclear RNA export factor 1 isoform X1 [K14284]
- nxt2 (109524247): NTF2-related export protein 2 [K14285]
- pym1 (109513012): partner of Y14 and mago [K14294]
- casc3 (109513727): protein CASC3 [K14323]
- sap18 (109510455): histone deacetylase complex subunit SAP18 [K14324]
- rnps1 (109508186): RNA-binding protein with serine-rich domain 1 [K14325]
- rnps1 (109517734): RNA-binding protein with serine-rich domain 1 [K14325]
- upf1 (109519015): regulator of nonsense transcripts 1 [K14326; EC 5.6.2.5, 5.6.2.3]
- upf2 (109532617): regulator of nonsense transcripts 2 [K14327]
- upf3a (109509956): regulator of nonsense transcripts 3 [K14328]
- upf3b (109518703): regulator of nonsense transcripts 3 [K14328]
- papolg (109523152): poly(A) polymerase [K14376; EC 2.7.7.19]
- pabpn1 (109516996): polyadenylate-binding protein 2 [K14396]
- pabpn1l (109519695): polyadenylate-binding protein 2 [K14396]
- nudt21 (109525818): cleavage and polyadenylation specificity factor subunit 5 [K14397]
- 109514354: cleavage and polyadenylation specificity factor subunit 6/7 [K14398]
- cpsf6 (109520087): cleavage and polyadenylation specificity factor subunit 6/7 [K14398]
- clp1 (109524444): polyribonucleotide 5'-hydroxyl-kinase [K14399; EC 2.7.1.78]
- pcf11 (109512397): pre-mRNA cleavage complex 2 protein Pcf11 isoform X1 [K14400]
- cpsf1 (109508270): cleavage and polyadenylation specificity factor subunit 1 [K14401]
- cpsf2 (109514676): cleavage and polyadenylation specificity factor subunit 2 [K14402]
- cpsf3 (109526156): cleavage and polyadenylation specificity factor subunit 3 [K14403; EC 3.1.27.-]
- 109531721: cleavage and polyadenylation specificity factor subunit 3-like [K14403; EC 3.1.27.-]
- cpsf4 (109527044): cleavage and polyadenylation specificity factor subunit 4 [K14404]
- fip1l1b (109511487): pre-mRNA 3'-end-processing factor FIP1 [K14405]
- cstf1 (109513346): cleavage stimulation factor subunit 1 [K14406]
- cstf2 (109524288): cleavage stimulation factor subunit 2 [K14407]
- cstf3 (109531545): cleavage stimulation factor subunit 3 [K14408]
- smg7 (109518906): protein SMG7 [K14409]
- dazap1 (109519083): DAZ-associated protein 1 isoform X1 [K14411]
- hbs1l (109531767): elongation factor 1 alpha-like protein [K14416]
- wdr82 (109510654): COMPASS component SWD2 [K14962]
- wdr33 (109518894): polyadenylation factor subunit 2 [K15542]
- ssu72 (109522392): RNA polymerase II subunit A C-terminal domain phosphatase SSU72 [K15544; EC 3.1.3.16]
- gle1 (109510585): nucleoporin GLE1 [K18723]
- tardbpb (109507104): TAR DNA-binding protein 43 [K23600]
- tardbpa (109526613): TAR DNA-binding protein 43 [K23600]

This pathway is mRNA surveillance pathway - Hippocampus comes (tiger tail seahorse).
KEGG pathway hcq03015
Class: Genetic Information Processing > Translation
